A KEGG organism pathway
Organism: Callorhinchus milii (elephant shark) (Eukaryotes > Animals > other Vertebrates > Cartilaginous fishes)
Genes are placed on KEGG's reference pathway by orthology. The organism may not use every step.

Genes
ide (103180581): insulin-degrading enzyme isoform X1 [K01408; EC 3.4.24.56]
103172013: tumor necrosis factor receptor superfamily member 14 [K05152]
103172500: tumor necrosis factor receptor superfamily member 14 [K05152]
103173374: tumor necrosis factor receptor superfamily member 14 [K05152]
103184249: tumor necrosis factor receptor superfamily member 14 [K05152]
103187656: tumor necrosis factor receptor superfamily member 14 [K05152]
103187657: tumor necrosis factor receptor superfamily member 14 [K05152]
103190758: nectin-1-like [K06081]
103191041: nectin-1 isoform X1 [K06081]
103187732: integrin beta-3 [K06493]
igf2r (103175955): cation-independent mannose-6-phosphate receptor [K06564]
103190919: paired immunoglobulin-like type 2 receptor [K15411]

The pathway described above: Virion - Herpesvirus - Callorhinchus milii (elephant shark)
KEGG pathway cmk03266
Class: Genetic Information Processing > Information processing in viruses
